Organism: Arabidopsis thaliana
Source: MapMan bin assignment (Mercator4 X4, Ensembl Plants 39)

Component (2):
PEX19-1 PEX19-2

Pex3 component (2):
PEX3-1 PEX3

MapMan bin: Protein translocation > peroxisome > PEX19 insertion system
Identifier: 23.4.2
Parent bin: Protein translocation > peroxisome
Child terms with annotated genes: Protein translocation > peroxisome > PEX19 insertion system > Pex19 component (2); Protein translocation > peroxisome > PEX19 insertion system > Pex3 component (2)
